Organism: Oropetium thomaeum
Source: MapMan bin assignment (PLAZA 5.0)

Genes assigned to this bin (1):
- Ot_Chr5_g26794

MapMan bin: RNA biosynthesis > organelle machinery > RNA polymerase activities > plastid-encoded RNA polymerase (PEP) complex > regulatory co-factor components > component TAC16
Identifier: 15.6.1.2.3.6
Parent bin: RNA biosynthesis > organelle machinery > RNA polymerase activities > plastid-encoded RNA polymerase (PEP) complex > regulatory co-factor components
